Pathway: Hippo signaling pathway - fly - Loxodonta africana (African savanna elephant)
KEGG pathway lav04391
Organism: Loxodonta africana (African savanna elephant) (Eukaryotes > Animals > Mammals > Proboscidea)
Derived from the reference map by orthology, which does not show that the pathway is active here.
Class: Environmental Information Processing > Signal transduction

[Interactions and regulation (reference wiring, genes placed by orthology)]
FJX1 inhibits DCHS1/DCHS2.
DCHS1/DCHS2 binds FAT4.
CSNK1E activates FAT4 by phosphorylation.
LIX1L activates FAT4.
LLGL1/LLGL2 inhibits PRKCI.
PRKCI indirectly activates RASSF2/RASSF4.
RASSF2/RASSF4 inhibits STK3.
STK3 activates LATS2/LATS1 and MOB1A/MOB1B by phosphorylation.
LATS2/LATS1 inhibits YAP1 by phosphorylation.
ACTB/ACTG1 indirectly inhibits LATS2/LATS1.
RERE binds FAT4.
FJX1 activates FAT4.
TP63 activates STK3.
MAPK9/MAPK10/MAPK8 indirectly inhibits LATS2/LATS1.
NF2 binds WWC1.
NF2 activates SAV1.
WWC1 activates SAV1.
The complex of YAP1 + TEAD2 group (TEAD2, TEAD1, TEAD3, TEAD4) induces expression of CCNE1/CCNE2, MYC, WWC1, FJX1 and CRB1/CRB2.
CRB1/CRB2 binds CRB1/CRB2.
WTIP/LIMD1/AJUBA inhibits SAV1 and LATS2/LATS1.
LLGL1/LLGL2 indirectly inhibits YAP1.
The complex of TSHZ1/TSHZ3/TSHZ2 + YAP1 induces expression of MYC.

[Genes]
PPP2R1A (100654486): serine/threonine-protein phosphatase 2A 65 kDa regulatory subunit A alpha isoform [K03456]
PPP2R1B (100663532): serine/threonine-protein phosphatase 2A 65 kDa regulatory subunit A beta isoform isoform X1 [K03456]
PARD3 (100662336): partitioning defective 3 homolog isoform X11 [K04237]
PPP2R2B (100666413): LOW QUALITY PROTEIN: serine/threonine-protein phosphatase 2A 55 kDa regulatory subunit B beta isoform [K04354]
PPP2R2D (100666680): serine/threonine-protein phosphatase 2A 55 kDa regulatory subunit B delta isoform isoform X2 [K04354]
PPP2R2A (100668825): serine/threonine-protein phosphatase 2A 55 kDa regulatory subunit B alpha isoform isoform X2 [K04354]
MYC (100665874): myc proto-oncogene protein [K04377]
PPP2CA (100664132): serine/threonine-protein phosphatase 2A catalytic subunit alpha isoform [K04382; EC 3.1.3.16]
PPP2CB (100676230): serine/threonine-protein phosphatase 2A catalytic subunit beta isoform [K04382; EC 3.1.3.16]
STK3 (100670509): serine/threonine-protein kinase 3 isoform X1 [K04412]
MAPK9 (100654943): mitogen-activated protein kinase 9 isoform X1 [K04440; EC 2.7.11.24]
MAPK10 (100673395): mitogen-activated protein kinase 10 isoform X1 [K04440; EC 2.7.11.24]
MAPK8 (100674229): mitogen-activated protein kinase 8 isoform X1 [K04440; EC 2.7.11.24]
SMAD1 (100667424): mothers against decapentaplegic homolog 1 [K04676]
RERE (100663988): LOW QUALITY PROTEIN: arginine-glutamic acid dipeptide repeats protein [K05628]
ACTB (100654618): actin, cytoplasmic 1 [K05692]
ACTG1 (100670743): actin, cytoplasmic 2 [K05692]
PRKCI (100662222): protein kinase C iota type isoform X1 [K06069; EC 2.7.11.13]
PALS1 (100657914): MAGUK p55 subfamily member 5 isoform X1 [K06091]
PARD6G (100653628): partitioning defective 6 homolog gamma [K06093]
PARD6A (100654053): partitioning defective 6 homolog alpha isoform X1 [K06093]
PARD6B (100661665): partitioning defective 6 homolog beta [K06093]
LLGL1 (100654735): lethal(2) giant larvae protein homolog 1 isoform X2 [K06094]
LLGL2 (100672463): LOW QUALITY PROTEIN: lethal(2) giant larvae protein homolog 2 [K06094]
MPDZ (100669929): multiple PDZ domain protein [K06095]
CCNE1 (100659451): G1/S-specific cyclin-E1 isoform X1 [K06626]
CCNE2 (100668342): G1/S-specific cyclin-E2 isoform X1 [K06626]
YWHAE (100658987): 14-3-3 protein epsilon isoform X1 [K06630]
MOB1A (100655746): MOB kinase activator 1 [K06685]
MOB1B (100660009): MOB kinase activator 1 [K06685]
LATS2 (100661553): serine/threonine-protein kinase LATS2 [K08791; EC 2.7.11.1]
LATS1 (100670670): serine/threonine-protein kinase LATS1 [K08791; EC 2.7.11.1]
CSNK1E (100666300): casein kinase I isoform X3 [K08960; EC 2.7.11.1]
TSHZ1 (100656763): teashirt homolog 1 isoform X1 [K09236]
TSHZ3 (100658594): teashirt homolog 3 [K09236]
TSHZ2 (100673817): teashirt homolog 2 [K09236]
TEAD2 (100658377): LOW QUALITY PROTEIN: transcriptional enhancer factor TEF-4 [K09448]
TEAD1 (100662849): transcriptional enhancer factor TEF-1 isoform X1 [K09448]
TEAD3 (100666120): transcriptional enhancer factor TEF-5 [K09448]
TEAD4 (100668447): LOW QUALITY PROTEIN: transcriptional enhancer factor TEF-3 [K09448]
RASSF2 (100670434): Ras association domain-containing protein 2/4 [K09851]
RASSF4 (100670888): Ras association domain-containing protein 2/4 [K09851]
TP63 (100657932): tumor protein 63 isoform X1 [K10149]
DLG1 (100662117): disks large homolog 1 isoform X1 [K12076]
SCRIB (100673917): LOW QUALITY PROTEIN: protein scribble homolog [K16175]
YWHAB (100658856): LOW QUALITY PROTEIN: 14-3-3 protein beta/alpha [K16197]
YWHAQ (100664090): 14-3-3 protein theta [K16197]
YWHAZ (100672224): 14-3-3 protein zeta/delta [K16197]
DCHS1 (100663613): protocadherin-16 [K16507]
DCHS2 (100673313): LOW QUALITY PROTEIN: protocadherin-23 [K16507]
FAT4 (100673183): protocadherin Fat 4 [K16669]
LIX1L (100674861): LIX1-like protein [K16673]
FJX1 (100672338): four-jointed box protein 1 [K16674]
ZDHHC14 (100660040): palmitoyltransferase ZDHHC14/18 [K16675; EC 2.3.1.225]
ZDHHC18 (100673498): palmitoyltransferase ZDHHC14/18 [K16675; EC 2.3.1.225]
LPP (100657158): lipoma-prefererred partner [K16676]
CRB1 (100667306): protein crumbs [K16681]
CRB2 (100668239): protein crumbs [K16681]
WTIP (100654900): LOW QUALITY PROTEIN: Wilms tumor protein 1-interacting protein [K16682]
LIMD1 (100661904): LIM domain-containing protein 1 isoform X1 [K16682]
AJUBA (100672950): LIM domain-containing protein ajuba isoform X1 [K16682]
NF2 (100660713): merlin isoform X2 [K16684]
WWC1 (100661500): protein KIBRA [K16685]
SAV1 (100674511): scaffold protein salvador [K16686]
YAP1 (100655000): transcriptional coactivator YAP1 [K16687]
DLG5 (100656488): discs large protein 5 [K24050]
